Pathway: Neutrophil extracellular trap formation - Cercocebus atys (sooty mangabey)
KEGG pathway caty04613
Organism: Cercocebus atys (sooty mangabey) (Eukaryotes > Animals > Mammals > Primates)
Genes are placed on KEGG's reference pathway by orthology. The organism may not use every step.
Class: Organismal Systems > Immune system

[Interactions and regulation (reference wiring, genes placed by orthology)]
  Hyaluronate activates SIGLEC9.
  SIGLEC9 indirectly inhibits the complex of CYBB + 105589952 [CYBA] + NCF1 + NCF2 + RAC1/RAC2 + NCF4.
  The complex of CYBB + 105589952 [CYBA] + NCF1 + NCF2 + RAC1/RAC2 + NCF4 activates Hydrogen peroxide/Superoxide.
  Hydrogen peroxide/Superoxide indirectly activates ELANE.
  ELANE changes state to ELANE.
  105589237 [FCGR3] activates SYK.
  SYK activates MAP3K7.
  MAP3K7 activates MAP2K1/MAP2K2 by phosphorylation.
  MAP2K1/MAP2K2 activates MAPK1/MAPK3 by phosphorylation.
  MAPK1/MAPK3 indirectly activates the complex of CYBB + 105589952 [CYBA] + NCF1 + NCF2 + RAC1/RAC2 + NCF4.
  RAF1 activates MAP2K1/MAP2K2 by phosphorylation.
  TLR7/TLR8 indirectly activates the complex of CYBB + 105589952 [CYBA] + NCF1 + NCF2 + RAC1/RAC2 + NCF4.
  12-O-Tetradecanoylphorbol 13-acetate indirectly activates PRKCA/PRKCB/PRKCG.
  PRKCA/PRKCB/PRKCG activates ATG7.
  PRKCA/PRKCB/PRKCG indirectly activates the complex of CYBB + 105589952 [CYBA] + NCF1 + NCF2 + RAC1/RAC2 + NCF4.
  105574042 [IGH] group (105574042 [IGH], 105574050 [IGH], 105574052 [IGH], 105574060 [IGH], 105574071 [IGH], 105574077 [IGH], 105574081 [IGH], 105574082 [IGH], 105574084 [IGH], 105575920 [IGH], 105575923 [IGH], 105575925 [IGH], 105576625 [IGH], 105576626 [IGH], 105577130 [IGH], 105577139 [IGH], 105577141 [IGH], 105577142 [IGH], 105577143 [IGH], 105577144 [IGH], 105577151 [IGH], 105594283 [IGH]) binds 105592899 [FCGR1A] and FCGR2A.
  FCGR2A binds SYK.
  SYK activates PLCB2 group (PLCB2, PLCB3, PLCB4, PLCB1, PLCG1, PLCG2) and PIK3CD group (PIK3CD, PIK3CB, PIK3CA, PIK3R2, PIK3R3, PIK3R1).
  SYK indirectly activates MAPK1/MAPK3.
  PLCB2 group activates Diacylglycerol and D-myo-Inositol 1,4,5-trisphosphate.
  Diacylglycerol activates PRKCA/PRKCB/PRKCG.
  PIK3CD group activates Phosphatidylinositol-3,4,5-trisphosphate.
  Phosphatidylinositol-3,4,5-trisphosphate activates AKT3/AKT1/AKT2 and NFKB1/RELA.
  AKT3/AKT1/AKT2 indirectly activates MTOR.
  MTOR indirectly activates ATG7.
  SRC activates 105592899 [FCGR1A], FCGR2A, ITGAM/ITGB2, ITGAL/ITGB2, CLEC7A, ITGAM, CR1/CR1L and C5AR1.
  CLEC7A binds SYK.
  ITGAL/ITGB2 binds SYK.
  ITGAM/ITGB2 binds SYK.
  C5AR1 binds SYK.
  C5AR1 indirectly activates Calcium cation.
  Calcium cation indirectly activates PADI4.
  PADI4 changes state to PADI4.
  CR1/CR1L binds SYK.
  CR1/CR1L indirectly activates Calcium cation.
  ITGAM binds SYK.
  ITGAM indirectly activates Calcium cation.
  VDAC1 group (VDAC1, VDAC2, VDAC3, SLC25A6, SLC25A31, SLC25A4, SLC25A5, PPIF) indirectly activates Hydrogen peroxide/Superoxide.
  MPO changes state to MPO.
  beta-D-Glucan activates ITGAM/ITGB2 and ITGAL/ITGB2.
  beta-D-Glucan activates CLEC7A.
  Mannan activates ITGAM/ITGB2 and ITGAL/ITGB2.
  Formylmethionyl-leucyl-phenylalanine methyl ester activates FPR1/FPR2/FPR3.
  FPR1/FPR2/FPR3 indirectly activates PLCB2 group and PIK3CD group.
  C3 activates ITGAM.
  C3 activates CR1/CR1L.
  C5 activates C5AR1.
  Lipopolysaccharide activates TLR2 and TLR4.
  TLR4 indirectly activates MAPK11 group (MAPK11, MAPK12, MAPK13, MAPK14).
  TLR2 indirectly activates MAPK1/MAPK3.
  The complex of ITGA2B + ITGB3 binds FGA/FGB/FGG.
  FGA/FGB/FGG binds ITGAM/ITGB2.
  HMGB1/105587074 [HMGB1] activates TLR2 and TLR4.
  VWF binds ITGAM/ITGB2.
  CASP4 activates GSDMD.
  SELP activates SELPLG.
  HMGB1/105587074 [HMGB1] activates AGER.
  105588753 [CASP1]/105588757 [CASP1] activates GSDMD.

[Genes]
  PIK3CD (105580892): phosphatidylinositol 4,5-bisphosphate 3-kinase catalytic subunit delta isoform isoform X1 [K00922; EC 2.7.1.153]
  PIK3CB (105586383): phosphatidylinositol 4,5-bisphosphate 3-kinase catalytic subunit beta isoform isoform X1 [K00922; EC 2.7.1.153]
  PIK3CA (105597716): LOW QUALITY PROTEIN: phosphatidylinositol 4,5-bisphosphate 3-kinase catalytic subunit alpha isoform [K00922; EC 2.7.1.153]
  PLCG1 (105588401): 1-phosphatidylinositol 4,5-bisphosphate phosphodiesterase gamma-1 isoform X1 [K01116; EC 3.1.4.11]
  CTSG (105600217): cathepsin G [K01319; EC 3.4.21.20]
  ELANE (105591688): neutrophil elastase isoform X1 [K01327; EC 3.4.21.37]
  105588753: caspase-1-like [K01370; EC 3.4.22.36]
  105588757: caspase-1-like isoform X1 [K01370; EC 3.4.22.36]
  NFKB1 (105571369): nuclear factor NF-kappa-B p105 subunit isoform X1 [K02580]
  PIK3R2 (105571321): phosphatidylinositol 3-kinase regulatory subunit beta [K02649]
  PIK3R3 (105594576): phosphatidylinositol 3-kinase regulatory subunit gamma isoform X1 [K02649]
  PIK3R1 (105599262): phosphatidylinositol 3-kinase regulatory subunit alpha isoform X1 [K02649]
  PRKCA (105599331): protein kinase C alpha type isoform X1 [K02677; EC 2.7.11.13]
  VWF (105583007): von Willebrand factor [K03900]
  FGA (105580678): fibrinogen alpha chain [K03903]
  FGB (105580679): fibrinogen beta chain [K03904]
  FGG (105580676): fibrinogen gamma chain [K03905]
  C3 (105591872): complement C3 [K03990]
  C5 (105601300): complement C5 [K03994]
  C5AR1 (105595203): C5a anaphylatoxin chemotactic receptor 1 [K04010]
  CR1 (105577086): complement component (3b/4b) receptor 1 [K04011]
  CR1L (105577089): complement component (3b/4b) receptor 1 [K04011]
  FPR1 (105595378): fMet-Leu-Phe receptor [K04172]
  FPR2 (105595381): N-formyl peptide receptor 2 [K04173]
  FPR3 (105595385): N-formyl peptide receptor 3 isoform X1 [K04173]
  RAF1 (105585803): RAF proto-oncogene serine/threonine-protein kinase isoform X1 [K04366; EC 2.7.11.1]
  MAP2K1 (105601165): dual specificity mitogen-activated protein kinase kinase 1 [K04368; EC 2.7.12.2]
  MAP2K2 (105591800): dual specificity mitogen-activated protein kinase kinase 2 isoform X1 [K04369; EC 2.7.12.2]
  MAPK1 (105598233): mitogen-activated protein kinase 1 [K04371; EC 2.7.11.24]
  MAPK3 (105598850): mitogen-activated protein kinase 3 [K04371; EC 2.7.11.24]
  RAC1 (105584356): ras-related C3 botulinum toxin substrate 1 isoform X1 [K04392]
  CASP4 (105588758): caspase-4 isoform X1 [K04394; EC 3.4.22.57, 3.4.22.64]
  MAP3K7 (105589048): mitogen-activated protein kinase kinase kinase 7 [K04427; EC 2.7.11.25]
  MAPK11 (105586882): mitogen-activated protein kinase 11 [K04441; EC 2.7.11.24]
  MAPK12 (105586884): mitogen-activated protein kinase 12 isoform X1 [K04441; EC 2.7.11.24]
  MAPK13 (105592690): mitogen-activated protein kinase 13 isoform X1 [K04441; EC 2.7.11.24]
  MAPK14 (105592727): mitogen-activated protein kinase 14 isoform X1 [K04441; EC 2.7.11.24]
  AKT3 (105574942): RAC-gamma serine/threonine-protein kinase isoform X1 [K04456; EC 2.7.11.1]
  AKT1 (105596769): RAC-alpha serine/threonine-protein kinase isoform X1 [K04456; EC 2.7.11.1]
  AKT2 (105597977): RAC-beta serine/threonine-protein kinase isoform X1 [K04456; EC 2.7.11.1]
  RELA (105577432): transcription factor p65 isoform X1 [K04735]
  CLCN4 (105574732): H(+)/Cl(-) exchange transporter 4 isoform X1 [K05012]
  CLCN5 (105579414): H(+)/Cl(-) exchange transporter 5 isoform X1 [K05012]
  CLCN3 (105597819): H(+)/Cl(-) exchange transporter 3 isoform X1 [K05012]
  TLR7 (105574716): toll-like receptor 7 isoform X1 [K05404]
  105574978: LOW QUALITY PROTEIN: actin-like [K05692]
  105577106: LOW QUALITY PROTEIN: actin, alpha skeletal muscle-like [K05692]
  ACTG1 (105588610): actin, cytoplasmic 2 [K05692]
  ACTB (105598339): actin, cytoplasmic 1 [K05692]
  SRC (105582359): proto-oncogene tyrosine-protein kinase Src isoform X1 [K05704; EC 2.7.10.2]
  ITGAL (105599804): LOW QUALITY PROTEIN: integrin alpha-L [K05718]
  SYK (105579756): tyrosine-protein kinase SYK [K05855; EC 2.7.10.2]
  PLCB2 (105574260): 1-phosphatidylinositol 4,5-bisphosphate phosphodiesterase beta-2 [K05858; EC 3.1.4.11]
  PLCB3 (105577494): 1-phosphatidylinositol 4,5-bisphosphate phosphodiesterase beta-3 isoform X1 [K05858; EC 3.1.4.11]
  PLCB4 (105582089): 1-phosphatidylinositol 4,5-bisphosphate phosphodiesterase beta-4 isoform X1 [K05858; EC 3.1.4.11]
  PLCB1 (105582092): 1-phosphatidylinositol 4,5-bisphosphate phosphodiesterase beta-1 [K05858; EC 3.1.4.11]
  PLCG2 (105589398): LOW QUALITY PROTEIN: 1-phosphatidylinositol 4,5-bisphosphate phosphodiesterase gamma-2 [K05859; EC 3.1.4.11]
  VDAC1 (105599763): LOW QUALITY PROTEIN: voltage-dependent anion-selective channel protein 1 [K05862]
  SLC25A6 (105574783): ADP/ATP translocase 3 [K05863]
  SLC25A31 (105587427): ADP/ATP translocase 4 [K05863]
  SLC25A4 (105594248): ADP/ATP translocase 1 [K05863]
  SLC25A5 (105598386): ADP/ATP translocase 2 [K05863]
  HDAC2 (105581404): histone deacetylase 2 [K06067; EC 3.5.1.98]
  HDAC1 (105594824): histone deacetylase 1 isoform X1 [K06067; EC 3.5.1.98]
  GP1BA (105583352): platelet glycoprotein Ib alpha chain [K06261]
  ITGAM (105599606): integrin alpha-M isoform X1 [K06461]
  105589237: low affinity immunoglobulin gamma Fc receptor III [K06463]
  ITGB2 (105575545): integrin beta-2 isoform X1 [K06464]
  FCGR2A (105589239): low affinity immunoglobulin gamma Fc region receptor II-a isoform X1 [K06472]
  ITGA2B (105585282): integrin alpha-IIb isoform X1 [K06476]
  ITGB3 (105590709): integrin beta-3 isoform X1 [K06493]
  SELP (105600163): P-selectin isoform X1 [K06496]
  105592899: high affinity immunoglobulin gamma Fc receptor I [K06498]
  SELPLG (105573234): P-selectin glycoprotein ligand 1 [K06544]
  SIGLEC9 (105595355): sialic acid binding Ig-like lectin 9 [K06740]
  105574042: immunoglobulin heavy chain [K06856]
  105574050: immunoglobulin heavy chain [K06856]
  105574052: immunoglobulin heavy chain [K06856]
  105574060: immunoglobulin heavy chain [K06856]
  105574071: immunoglobulin heavy chain [K06856]
  105574077: immunoglobulin heavy chain [K06856]
  105574081: immunoglobulin heavy chain [K06856]
  105574082: immunoglobulin heavy chain [K06856]
  105574084: immunoglobulin heavy chain [K06856]
  105575920: immunoglobulin heavy chain [K06856]
  105575923: immunoglobulin heavy chain [K06856]
  105575925: immunoglobulin heavy chain [K06856]
  105576625: immunoglobulin heavy chain [K06856]
  105576626: immunoglobulin heavy chain [K06856]
  105577130: immunoglobulin heavy chain [K06856]
  105577139: immunoglobulin heavy chain [K06856]
  105577141: immunoglobulin heavy chain [K06856]
  105577142: immunoglobulin heavy chain [K06856]
  105577143: immunoglobulin heavy chain [K06856]
  105577144: immunoglobulin heavy chain [K06856]
  105577151: immunoglobulin heavy chain [K06856]
  105594283: immunoglobulin heavy chain [K06856]
  MTOR (105580870): serine/threonine-protein kinase mTOR isoform X1 [K07203; EC 2.7.11.1]
  RAC2 (105575821): ras-related C3 botulinum toxin substrate 2 [K07860]
  105589952: cytochrome b-245, alpha polypeptide [K08009]
  NCF2 (105580233): neutrophil cytosol factor 2 isoform X1 [K08010]
  NCF1 (105593339): neutrophil cytosol factor 1 isoform X1 [K08011]
  NCF4 (105575807): neutrophil cytosol factor 4 isoform X1 [K08012]
  ATG7 (105585791): ubiquitin-like modifier-activating enzyme ATG7 isoform X1 [K08337]
  PPIF (105597387): peptidyl-prolyl cis-trans isomerase F, mitochondrial [K09565; EC 5.2.1.8]
  AQP9 (105601092): aquaporin-9 [K09877]
  CLEC7A (105587994): C-type lectin domain family 7 member A [K10074]
  TLR2 (105580685): toll-like receptor 2 [K10159]
  TLR4 (105600415): toll-like receptor 4 isoform X1 [K10160]
  TLR8 (105574715): toll-like receptor 8 [K10170]
  MPO (105583311): myeloperoxidase isoform X1 [K10789; EC 1.11.2.2]
  105587074: high mobility group protein B1-like [K10802]
  HMGB1 (105587913): high mobility group protein B1 [K10802]
  105572092: histone H2A.Z-like [K11251]
  105572636: histone H2A type 1-A [K11251]
  105572649: histone H2A type 1 [K11251]
  105572659: histone H2A type 1-C [K11251]
  105572669: histone H2A type 1 [K11251]
  105572674: histone H2A type 1-D [K11251]
  105573760: histone H2A-Bbd type 2/3 [K11251]
  105582501: histone H2AX [K11251]
  105585119: histone H2A.J [K11251]
  105590173: histone H2A type 2-C [K11251]
  105590174: histone H2A type 2-B [K11251]
  105592902: histone H2A type 2-A [K11251]
  105593168: histone H2A type 1 [K11251]
  105593171: histone H2A type 1 [K11251]
  105593175: histone H2A type 1-H-like [K11251]
  105593178: histone H2A type 1 [K11251]
  105593180: histone H2A type 1-J [K11251]
  105593193: histone H2A type 1-H [K11251]
  105593196: histone H2A type 1 [K11251]
  105596899: histone H2A.V isoform X1 [K11251]
  105597270: core histone macro-H2A.2 [K11251]
  105597695: histone H2A type 3 [K11251]
  105599793: core histone macro-H2A.1 isoform X1 [K11251]
  105584798: histone H2B-like [K11252]
  105592900: histone H2B type 2-F [K11252]
  105572650: histone H3.1 [K11253]
  H3F3A (105576930): histone H3.3 [K11253]
  H3F3B (105577718): histone H3.3 [K11253]
  105586015: histone H3.3 type 2-like [K11253]
  105598267: histone H3.3-like [K11253]
  105593174: histone H4 [K11254]
  HAT1 (105579802): histone acetyltransferase type B catalytic subunit isoform X1 [K11303; EC 2.3.1.48]
  HDAC3 (105599934): histone deacetylase 3 isoform X1 [K11404; EC 3.5.1.98]
  HDAC8 (105573514): histone deacetylase 8 isoform X1 [K11405; EC 3.5.1.98]
  HDAC4 (105577752): histone deacetylase 4 isoform X1 [K11406; EC 3.5.1.98]
  HDAC5 (105585007): histone deacetylase 5 isoform X1 [K11406; EC 3.5.1.98]
  HDAC6 (105573127): histone deacetylase 6 isoform X1 [K11407; EC 3.5.1.98]
  HDAC7 (105580441): histone deacetylase 7 isoform X1 [K11408; EC 3.5.1.98]
  HDAC9 (105589542): histone deacetylase 9 isoform X1 [K11409; EC 3.5.1.98]
  HDAC11 (105585814): histone deacetylase 11 isoform X1 [K11418; EC 3.5.1.98]
  CAMP (105573643): cathelicidin antimicrobial peptide [K13916]
  VDAC2 (105597362): voltage-dependent anion-selective channel protein 2 isoform X1 [K15040]
  VDAC3 (105595755): voltage-dependent anion-selective channel protein 3 isoform X1 [K15041]
  HDAC10 (105586885): histone deacetylase 10 isoform X1 [K18671; EC 3.5.1.98]
  PRKCB (105586076): protein kinase C beta type isoform X1 [K19662; EC 2.7.11.13]
  PRKCG (105595654): protein kinase C gamma type [K19663; EC 2.7.11.13]
  AGER (105574096): receptor for advanced glycosylation end products [K19722]
  GSDMD (105581203): gasdermin-D isoform X1 [K20917]
  CYBB (105581150): cytochrome b-245 heavy chain [K21421; EC 1.-.-.-]
  AZU1 (105591686): azurocidin [K24665]
  PADI4 (105597660): protein-arginine deiminase type-4 isoform X1 [K24669; EC 3.5.3.15]
